MapMan bin: Coenzyme metabolism > tetrapyrrole biosynthesis > 5-aminolevulinic acid formation > glutamyl-tRNA reductase activity
Species: Solanum tuberosum
Database: MapMan bin assignment (Mercator4 v7, UniTato)
Identifier: 7.13.1.2
Parent bin: Coenzyme metabolism > tetrapyrrole biosynthesis > 5-aminolevulinic acid formation
Child terms with annotated genes: 7 > 13 > 1 > 2 > 1 (3); Coenzyme metabolism > tetrapyrrole biosynthesis > 5-aminolevulinic acid formation > glutamyl-tRNA reductase activity > regulatory factor *(FLU) (2); Coenzyme metabolism > tetrapyrrole biosynthesis > 5-aminolevulinic acid formation > glutamyl-tRNA reductase activity > regulatory factor *(GluTRBP) (1)

7 > 13 > 1 > 2 > 1 (3):
- Soltu.DM.01G030350
- Soltu.DM.01G045700
- Soltu.DM.04G031570

Coenzyme metabolism > tetrapyrrole biosynthesis > 5-aminolevulinic acid formation > glutamyl-tRNA reductase activity > regulatory factor *(FLU) (2):
- Soltu.DM.06G002040
- Soltu.DM.09G022180

Coenzyme metabolism > tetrapyrrole biosynthesis > 5-aminolevulinic acid formation > glutamyl-tRNA reductase activity > regulatory factor *(GluTRBP) (1):
- Soltu.DM.03G037680
